Thiamine diphosphate biosynthesis in Phaeobacter gallaeciensis

Class: Cofactor biosynthesis. Proteins placed by automatic annotation (unreviewed entries).

Sub-pathway: thiamine phosphate from 4-amino-2-methyl-5-diphosphomethylpyrimidine and 4-methyl-5-(2-phosphoethyl)-thiazole
Step 1 of 1: thiamine phosphate synthase (EC 2.5.1.3). Genes: thiE (JL2886_03455, A0A1B0ZVY5)
  2-(2-carboxy-4-methylthiazol-5-yl)ethyl phosphate + 4-amino-2-methyl-5-(diphosphooxymethyl)pyrimidine + 2 H(+) = thiamine phosphate + CO2 + diphosphate [RHEA:47848]
  4-methyl-5-(2-phosphooxyethyl)-thiazole + 4-amino-2-methyl-5-(diphosphooxymethyl)pyrimidine + H(+) = thiamine phosphate + diphosphate [RHEA:22328]
  2-[(2R,5Z)-2-carboxy-4-methylthiazol-5(2H)-ylidene]ethyl phosphate + 4-amino-2-methyl-5-(diphosphooxymethyl)pyrimidine + 2 H(+) = thiamine phosphate + CO2 + diphosphate [RHEA:47844]

Not placed at a step:
Member: phosphomethylpyrimidine synthase (EC 4.1.99.17). Genes: thiC (JL2886_03459, A0A1B0ZVZ4)
  5-amino-1-(5-phospho-beta-D-ribosyl)imidazole + S-adenosyl-L-methionine = 4-amino-2-methyl-5-(phosphooxymethyl)pyrimidine + CO + 5'-deoxyadenosine + formate + L-methionine + 3 H(+) [RHEA:24840]
Member: thiazole synthase (EC 2.8.1.10). Genes: thiG (JL2886_03456, A0A1B0ZVT6)
  [ThiS sulfur-carrier protein]-C-terminal-Gly-aminoethanethioate + 2-iminoacetate + 1-deoxy-D-xylulose 5-phosphate = [ThiS sulfur-carrier protein]-C-terminal Gly-Gly + 2-[(2R,5Z)-2-carboxy-4-methylthiazol-5(2H)-ylidene]ethyl phosphate + 2 H2O + H(+) [RHEA:26297]
Other members. Genes: thiD (JL2886_03453, A0A1B0ZWC8)
